One subsystem of 16bestgem Pylaiella littoralis, a genome-scale metabolic model of Pylaiella littoralis: 3 reactions and 25 genes.

1. PHGPX
   2 glutathione + a hydroperoxy-fatty-acyl-[lipid] => glutathione disulfide + a hydroxy-fatty-acyl-[lipid] + H2O  (cytosol)
   Genes: (P_littoralis_Contig704_53_1) or (P_littoralis_Contig53_90_1) or (P_littoralis_Contig53_90_1 and P_littoralis_Contig704_53_1)

2. glutathione:NADP+ oxidoreductase
   glutathione disulfide + NADPH + H+ => 2 glutathione + NADP+  (cytosol)
   Genes: (P_littoralis_Contig5_2_2) or (P_littoralis_Contig133_37_1) or (P_littoralis_Contig5_2_2 and P_littoralis_Contig133_37_1)

3. Glutathione:hydrogen-peroxide oxidoreductase
   2 glutathione + hydrogen peroxide => glutathione disulfide + 2 H2O  (cytosol)
   Genes: (P_littoralis_Contig3_225_2) or (P_littoralis_Contig53_90_1 and P_littoralis_Contig704_53_1) or (P_littoralis_Contig97_34_4) or (P_littoralis_Contig306_47_2) or (P_littoralis_Contig42_16_2) or (P_littoralis_Contig253_33_1) or (P_littoralis_Contig583_5_1 and P_littoralis_Contig583_7_1 and P_littoralis_Contig583_3_3) or (P_littoralis_Contig6_229_2) or (P_littoralis_Contig871_26_1) or (P_littoralis_Contig716_1_1) or (P_littoralis_Contig35_216_1) or (P_littoralis_Contig584_18_3) or (P_littoralis_Contig223_59_1) or (P_littoralis_Contig1511_2_1 and P_littoralis_Contig440_48_1) or (P_littoralis_Contig704_53_1) or (P_littoralis_Contig143_31_1) or (P_littoralis_Contig53_90_1) or (P_littoralis_Contig380_30_5) or (P_littoralis_Contig212_53_1) or (P_littoralis_Contig545_17_6) or (P_littoralis_Contig223_26_1)

Genes: P_littoralis_Contig704_53_1, P_littoralis_Contig53_90_1, P_littoralis_Contig3_225_2, P_littoralis_Contig97_34_4, P_littoralis_Contig306_47_2, P_littoralis_Contig42_16_2, P_littoralis_Contig253_33_1, P_littoralis_Contig583_5_1, P_littoralis_Contig583_7_1, P_littoralis_Contig583_3_3, P_littoralis_Contig6_229_2, P_littoralis_Contig871_26_1, P_littoralis_Contig716_1_1, P_littoralis_Contig35_216_1, P_littoralis_Contig584_18_3, P_littoralis_Contig223_59_1, P_littoralis_Contig1511_2_1, P_littoralis_Contig440_48_1, P_littoralis_Contig143_31_1, P_littoralis_Contig380_30_5, P_littoralis_Contig212_53_1, P_littoralis_Contig545_17_6, P_littoralis_Contig223_26_1, P_littoralis_Contig5_2_2, P_littoralis_Contig133_37_1

Subsystem: glutathione-peroxide redox reactions